MapMan bin: Multi-process regulation > calcium-dependent signalling > calcium sensor and kinase (CCaMK)
Species: Brachypodium distachyon
Database: MapMan bin assignment (PLAZA 5.0)
Identifier: 27.7.5
Parent bin: Multi-process regulation > calcium-dependent signalling

Genes assigned to this bin (1):
- Bradi2g21790
